# RNA processing > pre-RNA splicing > U2-type-intron-specific major spliceosome > U2 small nuclear ribonucleoprotein particle (snRNP) > splicing factor 3B complex > component SF3B1/SAP155

Organism: Arabidopsis thaliana
Source: MapMan bin assignment (MapMan store resource 532)

Genes assigned to this bin (1):
- AT5G64270 (splicing factor)

Identifier: 16.1.1.2.4.1
Parent bin: RNA processing > pre-RNA splicing > U2-type-intron-specific major spliceosome > U2 small nuclear ribonucleoprotein particle (snRNP) > splicing factor 3B complex
